Organism: Cucumis sativus L.
Source: MapMan bin assignment (PLAZA 5.0)

Genes assigned to this bin (2):
- CsaV3_3G026310
- CsaV3_6G036880

MapMan bin: Protein homeostasis > ubiquitin-proteasome system > ubiquitin-fold protein conjugation > Cullin-based ubiquitylation complexes > SKP1-CUL1-FBX (SCF) E3 ubiquitin ligase complexes > F-BOX substrate adaptor activities > substrate adaptor (EDL)
Identifier: 19.2.2.8.1.4.2
Parent bin: Protein homeostasis > ubiquitin-proteasome system > ubiquitin-fold protein conjugation > Cullin-based ubiquitylation complexes > SKP1-CUL1-FBX (SCF) E3 ubiquitin ligase complexes > F-BOX substrate adaptor activities
